# Fructose and mannose metabolism - Hemicordylus capensis (graceful crag lizard)
KEGG pathway hcg00051
Organism: Hemicordylus capensis (graceful crag lizard) (Eukaryotes > Animals > Reptiles > Squamata)
Genes are placed on KEGG's reference pathway by orthology. The organism may not use every step.
Class: Metabolism > Carbohydrate metabolism

[GDP-Man biosynthesis, Man => GDP-Man (module M01015, complete in this genome)]
Step 1: D-Mannose => D-Mannose 6-phosphate. ATP + D-Mannose <=> ADP + D-Mannose 6-phosphate (R01326, EC 2.7.1.1). Catalysed by hexokinase: 128333941, HK3 (128343551), HK1 (128351706), 128351707.
Step 2: D-Mannose 6-phosphate <=> D-Mannose 1-phosphate (R01818, EC 5.4.2.8). Catalysed by phosphomannomutase: PMM1 (128327864), PMM2 (128336465).
Step 3: D-Mannose 1-phosphate => GDP-mannose. GTP + D-Mannose 1-phosphate <=> Diphosphate + GDP-mannose (R00885, EC 2.7.7.13). Catalysed by mannose-1-phosphate guanylyltransferase: GMPPA (128340180), GMPPB (128347981).

[GDP-L-Fuc biosynthesis, GDP-Man => GDP-L-Fuc (module M01016, complete in this genome)]
Step 1: GDP-mannose => GDP-4-dehydro-6-deoxy-D-mannose. GDP-mannose <=> GDP-4-dehydro-6-deoxy-D-mannose + H2O (R00888, EC 4.2.1.47). Catalysed by GDPmannose 4,6-dehydratase: GMDS (128323853).
Step 2: GDP-4-dehydro-6-deoxy-D-mannose => GDP-L-fucose. GDP-L-fucose + NADP+ <=> GDP-4-dehydro-6-deoxy-D-mannose + NADPH + H+ (R05692, EC 1.1.1.271). Catalysed by GDP-L-fucose synthase: GFUS (128324624).

[Further reactions]
D-Fructose 6-phosphate <=> D-Mannose 6-phosphate. D-Mannose 6-phosphate <=> D-Fructose 6-phosphate (R00772, EC 5.3.1.8). Catalysed by mannose-6-phosphate isomerase: MPI (128334775).
D-Fructose => D-Fructose 6-phosphate. ATP + D-Fructose <=> ADP + D-Fructose 6-phosphate (R00760, EC 2.7.1.1). Catalysed by hexokinase: 128333941, HK3, HK1, 128351707.
D-Fructose 6-phosphate => D-Fructose 1,6-bisphosphate. ATP + D-Fructose 6-phosphate <=> ADP + D-Fructose 1,6-bisphosphate (R00756, EC 2.7.1.11). Catalysed by 6-phosphofructokinase 1: PFKP (128329527), PFKM (128342987), PFKL (128350866).
D-Fructose 1,6-bisphosphate => D-Fructose 6-phosphate. D-Fructose 1,6-bisphosphate + H2O <=> D-Fructose 6-phosphate + Orthophosphate (R00762, EC 3.1.3.11). Catalysed by fructose-1,6-bisphosphatase I: 128346374, 128348001.
D-Fructose 1,6-bisphosphate <=> D-Glyceraldehyde 3-phosphate. D-Fructose 1,6-bisphosphate <=> Glycerone phosphate + D-Glyceraldehyde 3-phosphate (R01068, EC 4.1.2.13). Catalysed by fructose-bisphosphate aldolase, class I: ALDOA (128329182), ALDOC (128336091), ALDOB (128345567).
D-Glyceraldehyde 3-phosphate <=> Glycerone phosphate (R01015, EC 5.3.1.1). Catalysed by triosephosphate isomerase (TIM): TPI1 (128342836).
beta-D-Fructose 2,6-bisphosphate => D-Fructose 6-phosphate. beta-D-Fructose 2,6-bisphosphate + H2O <=> D-Fructose 6-phosphate + Orthophosphate (R00763, EC 3.1.3.46). Catalysed by 6-phosphofructo-2-kinase / fructose-2,6-biphosphatase 3: PFKFB3 (128327037); fructose-2,6-bisphosphatase: TIGAR (128326252); 6-phosphofructo-2-kinase / fructose-2,6-biphosphatase 1: PFKFB1 (128343516); 6-phosphofructo-2-kinase / fructose-2,6-biphosphatase 2: PFKFB2 (128324747); 6-phosphofructo-2-kinase / fructose-2,6-biphosphatase 4: PFKFB4 (128344269).
D-Fructose => D-Fructose 1-phosphate. ATP + D-Fructose <=> ADP + D-Fructose 1-phosphate (R00866, EC 2.7.1.3). Catalysed by ketohexokinase: KHK (128325278).
D-Fructose 1-phosphate <=> Glycerone phosphate + D-Glyceraldehyde (R02568, EC 4.1.2.13). Catalysed by fructose-bisphosphate aldolase, class I: ALDOA, ALDOC, ALDOB.
D-Glyceraldehyde => D-Glyceraldehyde 3-phosphate. ATP + D-Glyceraldehyde <=> ADP + D-Glyceraldehyde 3-phosphate (R01059, EC 2.7.1.28). Catalysed by triose/dihydroxyacetone kinase / FAD-AMP lyase (cyclizing): TKFC (128339550).
beta-D-Fructose 2,6-bisphosphate => beta-D-Fructose 6-phosphate. beta-D-Fructose 2,6-bisphosphate + H2O <=> beta-D-Fructose 6-phosphate + Orthophosphate (R02731, EC 3.1.3.46). Catalysed by 6-phosphofructo-2-kinase / fructose-2,6-biphosphatase 3: PFKFB3; fructose-2,6-bisphosphatase: TIGAR.
D-Sorbitol <=> D-Fructose. D-Sorbitol + NAD+ <=> D-Fructose + NADH + H+ (R00875, EC 1.1.1.14). Catalysed by L-iditol 2-dehydrogenase: SORD (128335198).
D-Sorbitol <=> alpha-D-Glucose. D-Sorbitol + NADP+ <=> alpha-D-Glucose + NADPH + H+ (R01787, EC 1.1.1.21). Catalysed by aldehyde reductase: 128325904, 128327270, 128328354.
L-Fucose => L-Fucose 1-phosphate. ATP + L-Fucose <=> ADP + L-Fucose 1-phosphate (R03161, EC 2.7.1.52). Catalysed by fucokinase: FCSK (128334317).
L-Fucose 1-phosphate <=> GDP-L-fucose. GTP + L-Fucose 1-phosphate <=> Diphosphate + GDP-L-fucose (R01951, EC 2.7.7.30). Catalysed by fucose-1-phosphate guanylyltransferase: FPGT (128322244).
L-Fucose => L-Fucono-1,5-lactone. L-Fucose + NAD+ <=> L-Fucono-1,5-lactone + NADH + H+ (R08926, EC 1.1.1.122). Catalysed by D-threo-aldose 1-dehydrogenase: HSD17B14 (128329907).
L-Fuconate => 2-Dehydro-3-deoxy-L-fuconate. L-Fuconate <=> 2-Dehydro-3-deoxy-L-fuconate + H2O (R03688, EC 4.2.1.68). Catalysed by L-fuconate dehydratase: ENOSF1 (128322163).

[Modules complete in this genome]
GDP-L-Fuc biosynthesis, GDP-Man => GDP-L-Fuc (M01016)
GDP-Man biosynthesis, Man => GDP-Man (M01015)
GDP-Man biosynthesis, Fru-6P => GDP-Man (M01000)
